Organism: Lotus japonicus
Source: MapMan bin assignment (MapMan store resource 543)

Proteome (118):
lotjagi1g1v0007500, lotjagi1g1v0079600, lotjagi1g1v0082400, lotjagi1g1v0127300, lotjagi1g1v0129500, lotjagi1g1v0175600, lotjagi1g1v0175800, lotjagi1g1v0293700, lotjagi1g1v0295700, lotjagi1g1v0301500, lotjagi1g1v0304700, lotjagi1g1v0312000, lotjagi1g1v0373400, lotjagi1g1v0474100, lotjagi1g1v0502200, lotjagi1g1v0520000, lotjagi1g1v0525700, lotjagi1g1v0533800, lotjagi1g1v0557900, lotjagi1g1v0586600, lotjagi1g1v0593500, lotjagi1g1v0674100, lotjagi1g1v0678000, lotjagi1g1v0705000, lotjagi1g1v0743600,
lotjagi1g1v0762600, lotjagi1g1v0763800, lotjagi1g1v0767700, lotjagi1g1v0769700, lotjagi1g1v0770000, lotjagi1g1v0796600, lotjagi2g1v0005300, lotjagi2g1v0053800, lotjagi2g1v0140900, lotjagi2g1v0155300, lotjagi2g1v0158500, lotjagi2g1v0164300, lotjagi2g1v0246000_lc, lotjagi2g1v0286700, lotjagi2g1v0303900, lotjagi2g1v0324700, lotjagi2g1v0359600, lotjagi2g1v0367700, lotjagi2g1v0368700, lotjagi2g1v0382300, lotjagi2g1v0409300, lotjagi2g1v0412900, lotjagi2g1v0418300, lotjagi2g1v0421500, lotjagi2g1v0425400,
lotjagi2g1v0429700, lotjagi3g1v0017600, lotjagi3g1v0023200, lotjagi3g1v0069900_lc, lotjagi3g1v0081900, lotjagi3g1v0082100, lotjagi3g1v0124700, lotjagi3g1v0174800, lotjagi3g1v0177000, lotjagi3g1v0184000, lotjagi3g1v0254400, lotjagi3g1v0279000, lotjagi3g1v0280000, lotjagi3g1v0345100, lotjagi3g1v0366100, lotjagi3g1v0428200, lotjagi3g1v0525500, lotjagi3g1v0525800, lotjagi4g1v0021200, lotjagi4g1v0029300, lotjagi4g1v0032400, lotjagi4g1v0127000, lotjagi4g1v0144600, lotjagi4g1v0158100, lotjagi4g1v0167900_lc,
lotjagi4g1v0177100, lotjagi4g1v0193700, lotjagi4g1v0201500, lotjagi4g1v0203600, lotjagi4g1v0229500, lotjagi4g1v0306800_lc, lotjagi4g1v0319900, lotjagi4g1v0364800, lotjagi4g1v0389100, lotjagi4g1v0392800_lc, lotjagi4g1v0403300, lotjagi4g1v0419200, lotjagi4g1v0442100, lotjagi4g1v0449200_lc, lotjagi4g1v0454000, lotjagi5g1v0073200, lotjagi5g1v0078100, lotjagi5g1v0093000, lotjagi5g1v0099000, lotjagi5g1v0119500, lotjagi5g1v0139300, lotjagi5g1v0153700, lotjagi5g1v0189400, lotjagi5g1v0225200, lotjagi5g1v0225500,
lotjagi5g1v0248200, lotjagi5g1v0250300, lotjagi5g1v0289400, lotjagi5g1v0299100, lotjagi5g1v0358400, lotjagi6g1v0003300, lotjagi6g1v0036000, lotjagi6g1v0045500, lotjagi6g1v0076800, lotjagi6g1v0094900, lotjagi6g1v0174600, lotjagi6g1v0211200, lotjagi6g1v0234100, lotjagi6g1v0243000, lotjagi6g1v0308100, lotjagi6g1v0337500, lotjagi6g1v0355300, lotjagi6g1v0363100

Processome (45):
lotjagi1g1v0026600, lotjagi1g1v0072000, lotjagi1g1v0167500, lotjagi1g1v0308000, lotjagi1g1v0390500, lotjagi1g1v0441200, lotjagi1g1v0447000, lotjagi1g1v0478200, lotjagi1g1v0519600, lotjagi1g1v0645600, lotjagi1g1v0706700, lotjagi1g1v0739600_lc, lotjagi1g1v0765400, lotjagi2g1v0101100, lotjagi2g1v0168500, lotjagi2g1v0224200, lotjagi2g1v0265800, lotjagi2g1v0356500, lotjagi3g1v0030300, lotjagi3g1v0194700, lotjagi3g1v0194800, lotjagi3g1v0405500, lotjagi3g1v0409600, lotjagi3g1v0418800, lotjagi3g1v0434300,
lotjagi3g1v0470900, lotjagi3g1v0528700, lotjagi4g1v0218400, lotjagi4g1v0270000, lotjagi4g1v0306500, lotjagi4g1v0430200, lotjagi5g1v0041600, lotjagi5g1v0045600, lotjagi5g1v0065800, lotjagi5g1v0082800, lotjagi5g1v0091500, lotjagi5g1v0096900, lotjagi5g1v0112800, lotjagi5g1v0362500, lotjagi6g1v0141300, lotjagi6g1v0178700, lotjagi6g1v0230800, lotjagi6g1v0253100, lotjagi6g1v0358000, lotjagi6g1v0363400

MapMan bin: Protein biosynthesis > ribosome biogenesis > large ribosomal subunit (LSU)
Identifier: 17.1.2
Parent bin: Protein biosynthesis > ribosome biogenesis
Child terms with annotated genes: Protein biosynthesis > ribosome biogenesis > large ribosomal subunit (LSU) > LSU proteome (118); Protein biosynthesis > ribosome biogenesis > large ribosomal subunit (LSU) > LSU processome (45)
